MapMan bin: Cell wall organisation > cell wall proteins > hydroxyproline-rich glycoprotein activities
Species: Cucumis sativus L.
Database: MapMan bin assignment (PLAZA 5.0)
Identifier: 21.4.1
Parent bin: Cell wall organisation > cell wall proteins
Child terms with annotated genes: Cell wall organisation > cell wall proteins > hydroxyproline-rich glycoprotein activities > arabinogalactan-protein activities (38); Cell wall organisation > cell wall proteins > hydroxyproline-rich glycoprotein activities > proline-rich protein activities (2); Cell wall organisation > cell wall proteins > hydroxyproline-rich glycoprotein activities > extensin activities (10)

Cell wall organisation > cell wall proteins > hydroxyproline-rich glycoprotein activities > arabinogalactan-protein activities (38):
CsaV3_3G004110, CsaV3_6G006100, CsaV3_5G028530, CsaV3_6G043770, CsaV3_7G006350, CsaV3_1G008060, CsaV3_1G012930, CsaV3_7G006780, CsaV3_3G015390, CsaV3_7G011310, CsaV3_6G037170, CsaV3_1G034110, CsaV3_7G002480, CsaV3_7G031530, CsaV3_6G005680, CsaV3_1G043610, CsaV3_7G028250, CsaV3_6G052080, CsaV3_2G031480, CsaV3_4G009610, CsaV3_6G039450, CsaV3_1G012810, CsaV3_6G013900, CsaV3_5G034890, CsaV3_5G000790,
CsaV3_2G032210, CsaV3_1G042180, CsaV3_4G023430, CsaV3_5G032120, CsaV3_7G003940, CsaV3_2G034240, CsaV3_3G013120, CsaV3_5G023600, CsaV3_3G038250, CsaV3_3G046960, CsaV3_7G002880, CsaV3_7G003150, CsaV3_1G042030

Cell wall organisation > cell wall proteins > hydroxyproline-rich glycoprotein activities > proline-rich protein activities (2):
CsaV3_7G029410, CsaV3_7G029420

Cell wall organisation > cell wall proteins > hydroxyproline-rich glycoprotein activities > extensin activities (10):
CsaV3_3G027570, CsaV3_3G012970, CsaV3_7G005890, CsaV3_4G027890, CsaV3_6G000760, CsaV3_2G002350, CsaV3_7G023280, CsaV3_1G030730, CsaV3_3G044930, CsaV3_6G000730
